Organism: Lolium perenne

Inferred computationally, by protein orthology, from the curated rice pathway; names of forms and residue numbers follow that pathway's proteins.

Steps (the source gives no order; links and order are inferred where one step's product is used by another):

Reaction 1: Auxin efflux transport (plasma membrane)
Equation: IAA(-) [cytosol] → IAA(-) [periplasmic space]
Catalyst: (PIN) Auxin efflux transporter [plasma membrane], auxin efflux transmembrane transporter activity
Where:
  IAA(-) = indole-3-acetate
  (PIN) Auxin efflux transporter = any of LOC127294789, LOC127311794, KYUSg_chr3.29084
Next: step 2

Reaction 2: Auxin influx transport (plasma membrane)
Equation: IAA(-) [periplasmic space] → IAA(-) [cytosol]
Catalyst: Homologues of YSL15 [plasma membrane], iron-nicotianamine transmembrane transporter activity
Where:
  Homologues of YSL15 = any of LOC127336520, KYUSg_chr6.15005
Next: step 1

Genes (5): KYUSg_chr3.29084, KYUSg_chr6.15005, LOC127294789, LOC127311794, LOC127336520

Pathway: Polar auxin transport
Plant Reactome R-LPR-8858053; GO: auxin polar transport (GO:0009926)

Parent pathway: Auxin transport; Root gravitropism